Organism: Punica granatum
Source: MapMan bin assignment (PLAZA 5.0)

Genes assigned to this bin (1):
- PGR031G1006

MapMan bin: Cell cycle organisation > mitosis and meiosis > chromatin condensation > condensin I complex > component CAP-D2A
Identifier: 13.3.1.2.1
Parent bin: Cell cycle organisation > mitosis and meiosis > chromatin condensation > condensin I complex
